A KEGG organism pathway
Organism: Methanospirillum purgamenti (Prokaryotes > Archaea > Methanobacteriota > Methanospirillum)
Projected from a reference pathway through KEGG orthologs, so not all of it need apply to this organism.

Reactions
Acetoacetyl-[acp] <=> (3R)-3-Hydroxybutanoyl-[acyl-carrier protein]. (3R)-3-Hydroxybutanoyl-[acyl-carrier protein] + NADP+ <=> Acetoacetyl-[acp] + NADPH + H+ (R04533, EC 1.1.1.100). Catalysed by 3-oxoacyl-[acyl-carrier protein] reductase: KHC33_00950, KHC33_00955.
3-Oxohexanoyl-[acp] <=> (3R)-3-Hydroxyhexanoyl-[acyl-carrier protein]. (3R)-3-Hydroxyhexanoyl-[acyl-carrier protein] + NADP+ <=> 3-Oxohexanoyl-[acp] + NADPH + H+ (R04953, EC 1.1.1.100). Catalysed by 3-oxoacyl-[acyl-carrier protein] reductase: KHC33_00950, KHC33_00955.
3-Oxooctanoyl-[acp] <=> (3R)-3-Hydroxyoctanoyl-[acyl-carrier protein]. (3R)-3-Hydroxyoctanoyl-[acyl-carrier protein] + NADP+ <=> 3-Oxooctanoyl-[acp] + NADPH + H+ (R04536, EC 1.1.1.100). Catalysed by 3-oxoacyl-[acyl-carrier protein] reductase: KHC33_00950, KHC33_00955.
3-Oxodecanoyl-[acp] <=> (3R)-3-Hydroxydecanoyl-[acyl-carrier protein]. (3R)-3-Hydroxydecanoyl-[acyl-carrier protein] + NADP+ <=> 3-Oxodecanoyl-[acp] + NADPH (R04534, EC 1.1.1.100). Catalysed by 3-oxoacyl-[acyl-carrier protein] reductase: KHC33_00950, KHC33_00955.
3-Oxododecanoyl-[acp] <=> (3R)-3-Hydroxydodecanoyl-[acyl-carrier protein]. (3R)-3-Hydroxydodecanoyl-[acyl-carrier protein] + NADP+ <=> 3-Oxododecanoyl-[acp] + NADPH + H+ (R04964, EC 1.1.1.100). Catalysed by 3-oxoacyl-[acyl-carrier protein] reductase: KHC33_00950, KHC33_00955.
3-Oxotetradecanoyl-[acp] <=> (3R)-3-Hydroxytetradecanoyl-[acyl-carrier protein]. (3R)-3-Hydroxytetradecanoyl-[acyl-carrier protein] + NADP+ <=> 3-Oxotetradecanoyl-[acp] + NADPH + H+ (R04566, EC 1.1.1.100). Catalysed by 3-oxoacyl-[acyl-carrier protein] reductase: KHC33_00950, KHC33_00955.
3-Oxohexadecanoyl-[acp] <=> (3R)-3-Hydroxypalmitoyl-[acyl-carrier protein]. (3R)-3-Hydroxypalmitoyl-[acyl-carrier protein] + NADP+ <=> 3-Oxohexadecanoyl-[acp] + NADPH + H+ (R04543, EC 1.1.1.100). Catalysed by 3-oxoacyl-[acyl-carrier protein] reductase: KHC33_00950, KHC33_00955.
Hexadecanoic acid => Palmitoyl-CoA. ATP + Hexadecanoic acid + CoA <=> AMP + Palmitoyl-CoA + Diphosphate (R01280, EC 6.2.1.3). Catalysed by long-chain-fatty-acid---CoA ligase: KHC33_00930, KHC33_16900.
3-Oxoacyl-[acyl-carrier protein] <=> (3R)-3-Hydroxyacyl-[acyl-carrier protein]. (3R)-3-Hydroxyacyl-[acyl-carrier protein] + NADP+ <=> 3-Oxoacyl-[acyl-carrier protein] + NADPH + H+ (R02767, EC 1.1.1.100). Catalysed by 3-oxoacyl-[acyl-carrier protein] reductase: KHC33_00950, KHC33_00955.
3-Oxostearoyl-[acp] <=> (3R)-3-Hydroxyoctadecanoyl-[acyl-carrier protein]. 3-Oxostearoyl-[acp] + NADPH + H+ <=> (3R)-3-Hydroxyoctadecanoyl-[acyl-carrier protein] + NADP+ (R07763, EC 1.1.1.100). Catalysed by 3-oxoacyl-[acyl-carrier protein] reductase: KHC33_00950, KHC33_00955.
Long-chain fatty acid => Long-chain acyl-CoA. ATP + Long-chain fatty acid + CoA <=> AMP + Diphosphate + Long-chain acyl-CoA (R00390, EC 6.2.1.3). Catalysed by long-chain-fatty-acid---CoA ligase: KHC33_00930, KHC33_16900.

This pathway is Fatty acid biosynthesis - Methanospirillum purgamenti.
KEGG pathway mrtj00061
Class: Metabolism > Lipid metabolism

Modules complete in this genome
beta-Oxidation, acyl-CoA synthesis (M00086)
